A KEGG organism pathway
Organism: Paraburkholderia kirstenboschensis (Prokaryotes > Bacteria > Betaproteobacteria > Paraburkholderia)
Derived from the reference map by orthology, which does not show that the pathway is active here.

[Reaction sequence 1]
1. Benzoate => (1R,6S)-1,6-Dihydroxycyclohexa-2,4-diene-1-carboxylate. Benzoate + NADH + H+ + Oxygen <=> (1R,6S)-1,6-Dihydroxycyclohexa-2,4-diene-1-carboxylate + NAD+ (R05621, EC 1.14.12.10). Catalysed by benzoate/toluate 1,2-dioxygenase subunit alpha: RW095_28355; benzoate/toluate 1,2-dioxygenase subunit beta: benB (RW095_28360); benzoate/toluate 1,2-dioxygenase reductase component: benC (RW095_28365).
2. (1R,6S)-1,6-Dihydroxycyclohexa-2,4-diene-1-carboxylate => Catechol. (1R,6S)-1,6-Dihydroxycyclohexa-2,4-diene-1-carboxylate + NAD+ <=> Catechol + NADH + CO2 + H+ (R00813, EC 1.3.1.25). Catalysed by dihydroxycyclohexadiene carboxylate dehydrogenase: benD (RW095_28370).
3. New starting compound: Toluate => cis-1,2-Dihydroxy-4-methylcyclohexa-3,5-diene-1-carboxylate. Toluate + Oxygen + NADH + H+ <=> cis-1,2-Dihydroxy-4-methylcyclohexa-3,5-diene-1-carboxylate + NAD+ (R05290, EC 1.14.12.-). Catalysed by benzoate/toluate 1,2-dioxygenase subunit alpha: RW095_28355; benzoate/toluate 1,2-dioxygenase subunit beta: benB; benzoate/toluate 1,2-dioxygenase reductase component: benC.
4. cis-1,2-Dihydroxy-4-methylcyclohexa-3,5-diene-1-carboxylate => 4-Methylcatechol. cis-1,2-Dihydroxy-4-methylcyclohexa-3,5-diene-1-carboxylate + NAD+ <=> 4-Methylcatechol + CO2 + NADH + H+ (R05292, EC 1.3.1.67). Catalysed by dihydroxycyclohexadiene carboxylate dehydrogenase: benD.
5. New starting compound: o-Toluate => 1,2-Dihydroxy-6-methylcyclohexa-3,5-dienecarboxylate. o-Toluate + Oxygen + NADH + H+ <=> 1,2-Dihydroxy-6-methylcyclohexa-3,5-dienecarboxylate + NAD+ (R05428, EC 1.14.12.-). Catalysed by benzoate/toluate 1,2-dioxygenase subunit alpha: RW095_28355; benzoate/toluate 1,2-dioxygenase subunit beta: benB; benzoate/toluate 1,2-dioxygenase reductase component: benC.
6. 1,2-Dihydroxy-6-methylcyclohexa-3,5-dienecarboxylate => 2,3-Dihydroxytoluene. 1,2-Dihydroxy-6-methylcyclohexa-3,5-dienecarboxylate + NAD+ <=> 2,3-Dihydroxytoluene + NADH + CO2 + H+ (R05314, EC 1.3.1.68). Catalysed by dihydroxycyclohexadiene carboxylate dehydrogenase: benD.
7. New starting compound: m-Methylbenzoate => 1,6-Dihydroxy-5-methylcyclohexa-2,4-dienecarboxylate. m-Methylbenzoate + NADH + Oxygen + H+ <=> 1,6-Dihydroxy-5-methylcyclohexa-2,4-dienecarboxylate + NAD+ (R05665, EC 1.14.12.-). Catalysed by benzoate/toluate 1,2-dioxygenase subunit alpha: RW095_28355; benzoate/toluate 1,2-dioxygenase subunit beta: benB; benzoate/toluate 1,2-dioxygenase reductase component: benC.
8. 1,6-Dihydroxy-5-methylcyclohexa-2,4-dienecarboxylate => 2,3-Dihydroxytoluene. 1,6-Dihydroxy-5-methylcyclohexa-2,4-dienecarboxylate + NAD+ <=> 2,3-Dihydroxytoluene + CO2 + NADH + H+ (R05309, EC 1.3.1.-). Catalysed by dihydroxycyclohexadiene carboxylate dehydrogenase: benD.

[Further reactions]
2-Hydroxy-2,4-pentadienoate => 4-Hydroxy-2-oxopentanoate. 2-Hydroxy-2,4-pentadienoate + H2O <=> 4-Hydroxy-2-oxopentanoate (R02601, EC 4.2.1.80). Catalysed by 2-keto-4-pentenoate hydratase: RW095_15340, RW095_28960.
4-Hydroxy-2-oxopentanoate => Pyruvate + Acetaldehyde. Acetaldehyde + Pyruvate <=> 4-Hydroxy-2-oxopentanoate (R00750, EC 4.1.3.39). Catalysed by 4-hydroxy 2-oxovalerate aldolase: dmpG (RW095_04160).
Acetaldehyde <=> Acetyl-CoA. Acetaldehyde + CoA + NAD+ <=> Acetyl-CoA + NADH + H+ (R00228, EC 1.2.1.10). Catalysed by acetaldehyde dehydrogenase: RW095_04155.
2-Hydroxy-5-methyl-cis,cis-muconate <=> 2-Oxo-5-methyl-cis-muconate (R05389, EC 5.3.2.6). Catalysed by 4-oxalocrotonate tautomerase: RW095_01960, RW095_09280, RW095_11690.
Toluate => cis-1,2-Dihydroxy-4-methylcyclohexa-3,5-diene-1-carboxylate. Toluate + Oxygen + NADPH + H+ <=> cis-1,2-Dihydroxy-4-methylcyclohexa-3,5-diene-1-carboxylate + NADP+ (R05291, EC 1.14.12.-). Catalysed by benzoate/toluate 1,2-dioxygenase subunit alpha: RW095_28355; benzoate/toluate 1,2-dioxygenase subunit beta: benB; benzoate/toluate 1,2-dioxygenase reductase component: benC.
cis-1,2-Dihydroxy-4-methylcyclohexa-3,5-diene-1-carboxylate => 4-Methylcatechol. cis-1,2-Dihydroxy-4-methylcyclohexa-3,5-diene-1-carboxylate + NADP+ <=> 4-Methylcatechol + CO2 + NADPH + H+ (R05293, EC 1.3.1.67). Catalysed by dihydroxycyclohexadiene carboxylate dehydrogenase: benD.

This pathway is Xylene degradation - Paraburkholderia kirstenboschensis.
KEGG pathway pkf00622
Class: Metabolism > Xenobiotics biodegradation and metabolism

[Modules complete in this genome]
Benzoate degradation, benzoate => catechol / methylbenzoate => methylcatechol (M00551)
